A KEGG organism pathway
Organism: Numenius arquata (Eurasian curlew) (Eukaryotes > Animals > Birds > other Neoaves)
Projected from a reference pathway through KEGG orthologs, so not all of it need apply to this organism.
Only part of this genome's gene assignments is listed here.

[Genes]
  IDE (141469575): insulysin [K01408; EC 3.4.24.56]
  ITGB3 (141474606): integrin beta 3 [K06493]
  IGF2R (141477833): insulin-like growth factor 2 receptor [K06564]

Name of this pathway: Virion - Herpesvirus - Numenius arquata (Eurasian curlew)
KEGG pathway narq03266
Class: Genetic Information Processing > Information processing in viruses
